Organism: Glycine max
Source: MapMan bin assignment (MapMan store resource 533)

Genes assigned to this bin (3):
- LOC100808526 (alpha-xylosidase 1)
- LOC100813344 (alpha-xylosidase 1)
- LOC100816950 (alpha-xylosidase 1)

MapMan bin: Cell wall organisation > hemicellulose > xyloglucan > modification and degradation > 1,6-alpha-xylosidase
Identifier: 21.2.1.2.5
Parent bin: Cell wall organisation > hemicellulose > xyloglucan > modification and degradation
